L-cysteine biosynthesis in Podarcis muralis

Class: Amino-acid biosynthesis. Proteins placed by automatic annotation (unreviewed entries).

Sub-pathway: L-cysteine from L-homocysteine and L-serine
Step 1 of 2: cystathionine beta-synthase (EC 4.2.1.22). Genes: LOC114596125 (A0A670KCZ9), CBS (A0A670KD12)
  L-homocysteine + L-serine = L,L-cystathionine + H2O [RHEA:10112]
Step 2 of 2: cystathionine gamma-lyase (EC 4.4.1.1); homocysteine desulfhydrase (EC 4.4.1.2). Genes: CTH (A0A670ITW8)
  L,L-cystathionine + H2O = 2-oxobutanoate + L-cysteine + NH4(+) [RHEA:14005]
  L-cysteine + H2O = hydrogen sulfide + pyruvate + NH4(+) + H(+) [RHEA:24931]
  L-homocysteine + H2O = 2-oxobutanoate + hydrogen sulfide + NH4(+) + H(+) [RHEA:14501]
  L-homoserine = 2-oxobutanoate + NH4(+) [RHEA:24923]
  L-selenocystathionine + H2O = L-selenocysteine + 2-oxobutanoate + NH4(+) [RHEA:31151]
Step 2 of 2: cystathionine gamma-lyase (EC 4.4.1.1); homocysteine desulfhydrase (EC 4.4.1.2). Genes: CTH (A0A670ITX3)
  L,L-cystathionine + H2O = 2-oxobutanoate + L-cysteine + NH4(+) [RHEA:14005]
  L-cysteine + H2O = hydrogen sulfide + pyruvate + NH4(+) + H(+) [RHEA:24931]
  L-homoserine = 2-oxobutanoate + NH4(+) [RHEA:24923]
  L-homocysteine + H2O = 2-oxobutanoate + hydrogen sulfide + NH4(+) + H(+) [RHEA:14501]
  L-selenocystathionine + H2O = L-selenocysteine + 2-oxobutanoate + NH4(+) [RHEA:31151]
